Pathway: Carotenoid biosynthesis - Neorhizobium galegae bv. officinalis bv. officinalis HAMBI 1141
KEGG pathway ngl00906
Organism: Neorhizobium galegae bv. officinalis bv. officinalis HAMBI 1141 (Prokaryotes > Bacteria > Alphaproteobacteria > Neorhizobium)
The steps and any description are KEGG's general ones. This genome's genes are matched to them by orthology.
Class: Metabolism > Metabolism of terpenoids and polyketides

Reactions:
Geranylgeranyl diphosphate => Prephytoene diphosphate. 2 Geranylgeranyl diphosphate <=> Diphosphate + Prephytoene diphosphate (R02065, EC 2.5.1.32). Catalysed by 15-cis-phytoene synthase: RG1141_CH14220.
Prephytoene diphosphate => 15-cis-Phytoene. Prephytoene diphosphate <=> Diphosphate + 15-cis-Phytoene (R04218, EC 2.5.1.32). Catalysed by 15-cis-phytoene synthase: RG1141_CH14220.
Prephytoene diphosphate => 15-cis-Phytoene. Prephytoene diphosphate <=> all-trans-Phytoene + Diphosphate (R07270, EC 2.5.1.32). Catalysed by 15-cis-phytoene synthase: RG1141_CH14220.
